Organism: Propionivibrio dicarboxylicus. Proteins placed by automatic annotation (unreviewed entries).

Sub-pathway: D-glyceraldehyde 3-phosphate and pyruvate from D-galactonate
Step 1 of 3: galactonate dehydratase (EC 4.2.1.6). Genes: dgoD (SAMN05660652_00842, A0A1G7XYT6)
  D-galactonate = 2-dehydro-3-deoxy-D-galactonate + H2O [RHEA:18649]

Pathway: D-galactonate degradation (carbohydrate acid metabolism) in Propionivibrio dicarboxylicus.
